Organism: Oceanibaculum indicum P24. Proteins placed by automatic annotation (unreviewed entries).

Sub-pathway: lipid IV(A) from (3R)-3-hydroxytetradecanoyl-[acyl-carrier-protein] and UDP-N-acetyl-alpha-D-glucosamine
Step 1 of 6: acyl-[acyl-carrier-protein]--UDP-N-acetylglucosamine O-acyltransferase (EC 2.3.1.129). Genes: lpxA (P24_10505, K2IXU6)
  a (3R)-hydroxyacyl-[ACP] + UDP-N-acetyl-alpha-D-glucosamine = a UDP-3-O-[(3R)-3-hydroxyacyl]-N-acetyl-alpha-D-glucosamine + holo-[ACP] [RHEA:67812]
Step 2 of 6: UDP-3-O-acyl-N-acetylglucosamine deacetylase (EC 3.5.1.108). Genes: lpxC (P24_17720, K2IZS4)
  a UDP-3-O-[(3R)-3-hydroxyacyl]-N-acetyl-alpha-D-glucosamine + H2O = a UDP-3-O-[(3R)-3-hydroxyacyl]-alpha-D-glucosamine + acetate [RHEA:67816]
Step 6 of 6: tetraacyldisaccharide 4'-kinase (EC 2.7.1.130). Genes: lpxK (P24_16972, K2J209)
  a lipid A disaccharide + ATP = a lipid IVA + ADP + H(+) [RHEA:67840]

Pathway: lipid IV(A) biosynthesis (glycolipid biosynthesis) in Oceanibaculum indicum P24.
